Pathway: NF-kappa B signaling pathway - Carlito syrichta (Philippine tarsier)
KEGG pathway csyr04064
Organism: Carlito syrichta (Philippine tarsier) (Eukaryotes > Animals > Mammals > Primates)
Derived from the reference map by orthology, which does not show that the pathway is active here.
Class: Environmental Information Processing > Signal transduction

Nuclear factor-kappa B (NF-kappa B) is the generic name of a family of transcription factors that function as dimers and regulate genes involved in immunity, inflammation and cell survival. There are several pathways leading to NF-kappa B-activation. The canonical pathway is induced by tumour necrosis factor-alpha (TNF-alpha), interleukin-1 (IL-1) or byproducts of bacterial and viral infections. This pathway relies on IKK- mediated IkappaB-alpha phosphorylation on Ser32 and 36, leading to its degradation, which allows the p50/p65 NF-kappa B dimer to enter the nucleus and activate gene transcription. Atypical pathways are IKK-independent and rely on phosphorylation of IkappaB-alpha on Tyr42 or on Ser residues in IkappaB-alpha PEST domain. The non-canonical pathway is triggered by particular members of the TNFR superfamily, such as lymphotoxin-beta (LT-beta) or BAFF. It involves NIK and IKK-alpha-mediated p100 phosphorylation and processing to p52, resulting in nuclear translocation of p52/RelB heterodimers.

Interactions and regulation (reference wiring, genes placed by orthology):
  Key: -> activation, -| inhibition, => induced expression, =| repressed expression, --- binding, -+- dissociation, ..> indirect effect, -/- lost interaction, ... state change.
  103270208 [TRBV]/103270219 [TRBV] --- 103256352 [ZAP70]
  103256352 [ZAP70] -> LAT (phosphorylation)
  LAT -> PLCG1
  PRKCQ -> CARD10/CARD11/CARD14 (phosphorylation)
  IL1B -> IL1R1
  IL1R1 -> the complex of IRAK1/IRAK4 + MYD88 + TRAF6
  the complex of IRAK1/IRAK4 + MYD88 + TRAF6 -> the complex of TAB2/TAB3 + MAP3K7
  SYK -> BTK (phosphorylation)
  the complex of BTK + BLNK -> PLCG2
  PRKCB -> CARD10/CARD11/CARD14 (phosphorylation)
  TNF -> TNFRSF1A
  TNFRSF1A -> the complex of TRAF2/TRAF5 + RIPK1 + TRADD
  the complex of TRAF2/TRAF5 + RIPK1 + TRADD -> the complex of TAB2/TAB3 + MAP3K7
  EDA -> 103250631 [EDAR]/103257695 [EDAR]
  103250631 [EDAR]/103257695 [EDAR] --- EDARADD
  EDARADD --- TRAF6
  TRAF6 -> the complex of TAB2/TAB3 + MAP3K7
  EDA -> EDA2R
  EDA2R --- the complex of TRAF3 + TRAF6
  the complex of TRAF3 + TRAF6 -> the complex of TAB2/TAB3 + MAP3K7
  BIRC3/103251546 [BIRC2_3] ubiquitinates RIPK1
  CYLD -| TRAF6
  MAP3K7 -> IKBKB (phosphorylation)
  IKBKB phosphorylates NFKBIA
  NFKBIA -+- the complex of NFKB1 + RELA
  the complex of NFKB1 + RELA => BIRC3/103251546 [BIRC2_3]; 103273297 [XIAP]; BCL2L1; BCL2; 103266579 [GADD45]; TRAF1/TRAF2; BCL2A1; CXCL8/103266387 [IL8]; IL1B; TNF; TNFAIP3; NFKBIA; PTGS2; 103254389 [CCL4]; CXCL1; VCAM1
  NFKB1 => CFLAR
  CD14 -> TLR4
  TLR4 -> the complex of TIRAP + MYD88; TICAM2
  TICAM2 -> the complex of RIPK1 + TRAF6
  the complex of RIPK1 + TRAF6 -> the complex of TAB2/TAB3 + MAP3K7
  the complex of TIRAP + MYD88 -> the complex of IRAK1/IRAK4 + TRAF6
  the complex of IRAK1/IRAK4 + TRAF6 -> the complex of TAB2/TAB3 + MAP3K7
  TRIM25 ubiquitinates RIGI
  RIGI -> TRAF2/TRAF6
  TRAF2/TRAF6 -> the complex of TAB2/TAB3 + MAP3K7
  PPP1R13L -| RELA
  CD40LG -> CD40
  CD40 --- TRAF6; the complex of TRAF2 + TRAF3
  the complex of TRAF2 + TRAF3 -> MAP3K14
  MAP3K14 -> CHUK (phosphorylation)
  BIRC3/103251546 [BIRC2_3] ubiquitinates TRAF3
  CSNK2A2/CSNK2A1/CSNK2B phosphorylates NFKBIA
  NFKBIA -+- the complex of NFKB1 + RELA
  the complex of NFKB1 + RELA => BCL2L1; BCL2A1
  NFKBIA -+- the complex of NFKB1 + RELA
  the complex of NFKB1 + RELA => PLAU; BCL2L1
  TNFSF11 -> TNFRSF11A
  TNFRSF11A --- the complex of TRAF6 + TRAF2
  the complex of TRAF6 + TRAF2 -> MAP3K14; the complex of TAB2/TAB3 + MAP3K7
  the complex of LTA + LTB -> LTBR
  LTBR --- the complex of TRAF2 + TRAF5; the complex of TRAF2 + TRAF3
  the complex of TRAF2 + TRAF5 -> MAP3K14
  MAP3K14 -> the complex of TAB2/TAB3 + MAP3K7
  the complex of TRAF2 + TRAF3 -> MAP3K14
  TNFSF14 -> LTBR
  TNFSF13B -> TNFRSF13C
  TNFRSF13C --- the complex of TRAF2 + TRAF3
  the complex of TRAF2 + TRAF3 -> MAP3K14; BTK
  BTK -> the complex of IKBKG + CHUK + IKBKB
  EDA2R --- the complex of TRAF3 + TRAF6
  the complex of TRAF3 + TRAF6 -> MAP3K14
  RELB => 103250341 [CCL13]; CCL19; CCL21; 103269764 [CXCL12]/103277206 [CXCL12]; TNFSF13B; ICAM1

Genes:
  103270208: T-cell receptor beta chain V region [K10785]
  103270219: T-cell receptor beta chain V region [K10785]
  LCK (103249770): tyrosine-protein kinase Lck isoform X1 [K05856; EC 2.7.10.2]
  103256352: tyrosine-protein kinase ZAP-70 [K07360; EC 2.7.10.2]
  LAT (103252099): linker for activation of T-cells family member 1 [K07362]
  PLCG1 (103262907): 1-phosphatidylinositol 4,5-bisphosphate phosphodiesterase gamma-1 isoform X1 [K01116; EC 3.1.4.11]
  PRKCQ (103265966): protein kinase C theta type isoform X1 [K18052; EC 2.7.11.13]
  SYK (103261598): tyrosine-protein kinase SYK isoform X1 [K05855; EC 2.7.10.2]
  LYN (103259066): tyrosine-protein kinase Lyn isoform X1 [K05854; EC 2.7.10.2]
  BLNK (103261489): B-cell linker protein [K07371]
  BTK (103254974): tyrosine-protein kinase BTK isoform X1 [K07370; EC 2.7.10.2]
  PLCG2 (103267377): 1-phosphatidylinositol 4,5-bisphosphate phosphodiesterase gamma-2 [K05859; EC 3.1.4.11]
  PRKCB (103251444): protein kinase C beta type isoform X1 [K19662; EC 2.7.11.13]
  CARD10 (103269785): caspase recruitment domain-containing protein 10 [K20912]
  CARD11 (103264081): caspase recruitment domain-containing protein 11 [K07367]
  CARD14 (103257488): caspase recruitment domain-containing protein 14 [K20913]
  BCL10 (103267195): B-cell lymphoma/leukemia 10 isoform X1 [K07368]
  MALT1 (103267615): mucosa-associated lymphoid tissue lymphoma translocation protein 1 [K07369; EC 3.4.22.-]
  IL1B (103259440): interleukin-1 beta [K04519]
  IL1R1 (103260528): interleukin-1 receptor type 1 [K04386]
  MYD88 (103270832): myeloid differentiation primary response protein MyD88 isoform X1 [K04729]
  IRAK1 (103274081): interleukin-1 receptor-associated kinase 1 [K04730; EC 2.7.11.1]
  IRAK4 (103276369): interleukin-1 receptor-associated kinase 4 [K04733; EC 2.7.11.1]
  TRAF6 (103263671): TNF receptor-associated factor 6 [K03175; EC 2.3.2.27]
  TNF (103270149): tumor necrosis factor [K03156]
  TNFRSF1A (103250566): tumor necrosis factor receptor superfamily member 1A [K03158]
  RIPK1 (103272007): receptor-interacting serine/threonine-protein kinase 1 [K02861; EC 2.7.11.1]
  TRADD (103269228): tumor necrosis factor receptor type 1-associated DEATH domain protein isoform X2 [K03171]
  TRAF2 (103252426): TNF receptor-associated factor 2 [K03173; EC 2.3.2.27]
  TRAF5 (103260228): TNF receptor-associated factor 5 isoform X2 [K09849]
  BIRC3 (103251545): baculoviral IAP repeat-containing protein 3 [K16060]
  103251546: baculoviral IAP repeat-containing protein 2 [K16060]
  EDA (103261201): ectodysplasin-A [K05480]
  103250631: tumor necrosis factor receptor superfamily member EDAR-like [K05162]
  103257695: tumor necrosis factor receptor superfamily member EDAR-like [K05162]
  EDARADD (103261467): ectodysplasin-A receptor-associated adapter protein [K23324]
  CYLD (103259335): ubiquitin carboxyl-terminal hydrolase CYLD [K08601; EC 3.4.19.12]
  EDA2R (103256827): tumor necrosis factor receptor superfamily member 27 isoform X2 [K05163]
  RIGI (103263504): probable ATP-dependent RNA helicase DDX58 [K12646; EC 5.6.2.6]
  TRIM25 (103274575): E3 ubiquitin/ISG15 ligase TRIM25 [K10652; EC 2.3.2.27]
  LBP (103258843): lipopolysaccharide-binding protein [K05399]
  CD14 (103277118): monocyte differentiation antigen CD14 [K04391]
  TLR4 (103255573): toll-like receptor 4 isoform X1 [K10160]
  LY96 (103273346): lymphocyte antigen 96 isoform X2 [K05400]
  TIRAP (103270561): toll/interleukin-1 receptor domain-containing adapter protein isoform X1 [K05403]
  TICAM2 (103275027): TIR domain-containing adapter molecule 2 [K05409]
  CD40LG (103272733): CD40 ligand isoform X1 [K03161]
  CD40 (103260263): tumor necrosis factor receptor superfamily member 5 isoform X2 [K03160]
  TRAF3 (103250762): TNF receptor-associated factor 3 isoform X1 [K03174]
  TNFSF11 (103264833): tumor necrosis factor ligand superfamily member 11 [K05473]
  TNFRSF11A (103276223): tumor necrosis factor receptor superfamily member 11A [K05147]
  LTA (103270148): lymphotoxin-alpha [K05468]
  LTB (103270150): lymphotoxin-beta isoform X1 [K03157]
  TNFSF14 (103263108): tumor necrosis factor ligand superfamily member 14 [K05477]
  LTBR (103271633): tumor necrosis factor receptor superfamily member 3 [K03159]
  MAP3K14 (103262848): mitogen-activated protein kinase kinase kinase 14 [K04466; EC 2.7.11.25]
  MAP3K7 (103259721): mitogen-activated protein kinase kinase kinase 7 isoform X2 [K04427; EC 2.7.11.25]
  TAB2 (103254079): TGF-beta-activated kinase 1 and MAP3K7-binding protein 2 [K04404]
  TAB3 (103261330): TGF-beta-activated kinase 1 and MAP3K7-binding protein 3 [K12793]
  TNFSF13B (103264867): tumor necrosis factor ligand superfamily member 13B isoform X2 [K05476]
  TNFRSF13C (103264355): LOW QUALITY PROTEIN: tumor necrosis factor receptor superfamily member 13C [K05151]
  IKBKG (103255498): NF-kappa-B essential modulator [K07210]
  CHUK (103263189): inhibitor of nuclear factor kappa-B kinase subunit alpha [K04467; EC 2.7.11.10]
  IKBKB (103256847): inhibitor of nuclear factor kappa-B kinase subunit beta isoform X1 [K07209; EC 2.7.11.10]
  PARP1 (103262987): poly [ADP-ribose] polymerase 1 [K24070; EC 2.4.2.30]
  PIAS4 (103250164): E3 SUMO-protein ligase PIAS4 [K16065; EC 2.3.2.27]
  UBE2I (103272835): SUMO-conjugating enzyme UBC9 [K10577]
  ATM (103257608): serine-protein kinase ATM [K04728; EC 2.7.11.1]
  103255025: ELKS/Rab6-interacting/CAST family member 1 [K16072]
  NFKBIA (103273993): NF-kappa-B inhibitor alpha [K04734]
  NFKB1 (103274648): nuclear factor NF-kappa-B p105 subunit isoform X1 [K02580]
  RELA (103252103): transcription factor p65 [K04735]
  PPP1R13L (103249207): relA-associated inhibitor [K27356]
  CFLAR (103273363): CASP8 and FADD-like apoptosis regulator [K04724]
  103273297: E3 ubiquitin-protein ligase XIAP [K04725; EC 2.3.2.27]
  BCL2L1 (103252019): bcl-2-like protein 1 isoform X1 [K04570]
  BCL2 (103274703): apoptosis regulator Bcl-2 [K02161]
  103266579: growth arrest and DNA damage-inducible protein GADD45 alpha-like [K04402]
  TRAF1 (103258026): TNF receptor-associated factor 1 isoform X1 [K03172]
  BCL2A1 (103271024): bcl-2-related protein A1 [K02162]
  103266387: interleukin 8 [K10030]
  CXCL8 (103259317): interleukin-8 [K10030]
  TNFAIP3 (103268872): tumor necrosis factor alpha-induced protein 3 [K11859; EC 3.4.19.12]
  PTGS2 (103275362): prostaglandin G/H synthase 2 [K11987; EC 1.14.99.1]
  103254389: C-C motif chemokine 4 [K12964]
  CXCL1 (103261912): growth-regulated alpha protein [K05505]
  VCAM1 (103267098): vascular cell adhesion protein 1 isoform X1 [K06527]
  PLAU (103271491): urokinase-type plasminogen activator isoform X1 [K01348; EC 3.4.21.73]
  CSNK2A2 (103270494): casein kinase II subunit alpha' isoform X2 [K03097; EC 2.7.11.1]
  CSNK2A1 (103263740): casein kinase II subunit alpha [K03097; EC 2.7.11.1]
  CSNK2B (103270159): casein kinase II subunit beta isoform X3 [K03115]
  RELB (103253541): transcription factor RelB [K09253]
  103250341: C-C motif chemokine 13 [K16595]
  CCL19 (103273331): C-C motif chemokine 19 [K05512]
  CCL21 (103273322): C-C motif chemokine 21 [K16062]
  103269764: C-X-C motif chemokine 12 [K10031]
  103277206: C-X-C motif chemokine 12 [K10031]
  ICAM1 (103262952): intercellular adhesion molecule 1 [K06490]

Compounds on the reference map, across all species:
Calcium cation; Diacylglycerol; D-myo-Inositol 1,4,5-trisphosphate

Related pathways:
  Proteasome; Calcium signaling pathway; Cytokine-cytokine receptor interaction; Ubiquitin mediated proteolysis; Apoptosis; Osteoclast differentiation; Toll-like receptor signaling pathway; RIG-I-like receptor signaling pathway; T cell receptor signaling pathway; B cell receptor signaling pathway
